Organism: Streptomyces nitrosporeus. Proteins placed by automatic annotation (unreviewed entries).

Member: UDP-N-acetylglucosamine diphosphorylase (EC 2.7.7.23); glucosamine-1-phosphate N-acetyltransferase (EC 2.3.1.157). Genes: glmU (CP967_20445, A0A5J6FGD5)
  N-acetyl-alpha-D-glucosamine 1-phosphate + UTP + H(+) = UDP-N-acetyl-alpha-D-glucosamine + diphosphate [RHEA:13509]
  alpha-D-glucosamine 1-phosphate + acetyl-CoA = N-acetyl-alpha-D-glucosamine 1-phosphate + CoA + H(+) [RHEA:13725]

Pathway: LPS lipid A biosynthesis (bacterial outer membrane biogenesis) in Streptomyces nitrosporeus.
